Isopentenyl diphosphate biosynthesis via mevalonate pathway in Streptococcus intermedius B196

Class: Isoprenoid biosynthesis. Proteins placed by automatic annotation (unreviewed entries).

Other members. Genes: mvk (SIR_0239, T1ZCH8), SIR_0241 (T1ZCL7)
